Alternate Carbon Metabolism in Algoriphagus halophilus DSM 15292
Subsystem of EMBL GEMs Algoriphagus halophilus DSM 15292, a genome-scale metabolic model of Algoriphagus halophilus DSM 15292. It holds 74 reactions and 63 genes.
The model file names no subsystems; reactions are grouped by the subsystem or pathway that their identifiers have in BiGG, VMH, KEGG or MetaCyc, so a group may be only a fragment of its pathway.

reaction | equation | compartment | EC | gene rule | PMID
2HH24DDH1: 2hh24dd hydratase | H2O + 2-Hydroxyhepta-2-4-dienedioate → 2,4-Dihydroxyhept-2-enedioate | cytosol | - | WP_074224447.1 | -
DHEDAA: 2,4-dihydroxyhept-2-ene-1,7-dioic acid aldolase | 2,4-Dihydroxyhept-2-enedioate → Pyruvate + Succinic semialdehyde | cytosol | 4.1.2.52 | - | -
5DGLCNR: 5-dehydro-D-gluconate reductase | 5-Dehydro-D-gluconate + H+ + Nicotinamide adenine dinucleotide phosphate - reduced ⇌ D-Gluconate + Nicotinamide adenine dinucleotide phosphate | cytosol | 1.1.1.69 | WP_074222946.1 | -
GNK: Gluconokinase | ATP + D-Gluconate → 6-Phospho-D-gluconate + ADP + H+ | cytosol | 2.7.1.12 | WP_074226388.1 | -
A5PISO: Arabinose-5-phosphate isomerase | D-Ribulose 5-phosphate ⇌ D-Arabinose 5-phosphate | cytosol | 5.3.1.13 | WP_074224866.1 | -
ACM6PH: N-acetylmuramate 6-phosphate hydrolase | N-acetylmuramate 6-phosphate + H2O → N-Acetyl-D-glucosamine 6-phosphate + D-Lactate | cytosol | 4.2.1.126 | WP_074226668.1 | -
AGDC: N-acetylglucosamine-6-phosphate deacetylase | N-Acetyl-D-glucosamine 6-phosphate + H2O → Acetate + D-Glucosamine 6-phosphate | cytosol | 3.5.1.25 | WP_074226148.1 or WP_074226624.1 | -
G6PDA: Glucosamine-6-phosphate deaminase | D-Glucosamine 6-phosphate + H2O → D-Fructose 6-phosphate + Ammonium | cytosol | 3.5.99.6 | WP_074226386.1 or WP_074226622.1 | -
MAN6PI: Mannose-6-phosphate isomerase | D-Mannose 6-phosphate ⇌ D-Fructose 6-phosphate | cytosol | 5.3.1.8 | WP_074223222.1 or WP_074224631.1 | -
AMANAPEr: N-acetylmannosamine 6-phosphate epimerase | N-Acetyl-D-mannosamine 6-phosphate ⇌ N-Acetyl-D-glucosamine 6-phosphate | cytosol | 5.1.3.9 | - | -
ALCD19: Alcohol dehydrogenase (glycerol) | D-Glyceraldehyde + H+ + Nicotinamide adenine dinucleotide - reduced ⇌ Glycerol + Nicotinamide adenine dinucleotide | cytosol | 1.1.1.72 | WP_074225440.1 | -
GLYK: Glycerol kinase | ATP + Glycerol → ADP + Glycerol 3-phosphate + H+ | cytosol | 2.7.1.30 | WP_074226780.1 | -
G3PD2: Glycerol-3-phosphate dehydrogenase (NADP) | Glycerol 3-phosphate + Nicotinamide adenine dinucleotide phosphate ⇌ Dihydroxyacetone phosphate + H+ + Nicotinamide adenine dinucleotide phosphate - reduced | cytosol | 1.1.1.94 | WP_074225309.1 | -
ALKP: Alkaline phosphatase | Dihydroxyacetone phosphate + H2O → Dihydroxyacetone + Phosphate | cytosol | 3.1.3.2 | WP_084560829.1 | -
TGBPA: Tagatose-bisphosphate aldolase | D-Tagatose 1,6-biphosphate ⇌ Dihydroxyacetone phosphate + Glyceraldehyde 3-phosphate | cytosol | 4.1.2.40 | - | -
ALDD3y: Aldehyde dehydrogenase (propanal, NADP) | H2O + Nicotinamide adenine dinucleotide phosphate + Propanal → 2 H+ + Nicotinamide adenine dinucleotide phosphate - reduced + Propionate (n-C3:0) | cytosol | - | WP_074226565.1 | -
ACCOAL: Acetate-CoA ligase (ADP-forming) | ATP + Coenzyme A + Propionate (n-C3:0) → ADP + Phosphate + Propanoyl-CoA | cytosol | 6.2.1.13 | WP_074225510.1 | -
POR3b: Pyruvate synthase | 2-Oxobutanoate + Coenzyme A + Ferredoxin (oxidized form 4:2) ⇌ CO2 + H+ + Propanoyl-CoA + Ferredoxin (reduced form 4:2) | cytosol | - | - | -
BUTAFDOR: Butyraldehyde:ferredoxin oxidoreductase | Butanal + H2O + Ferredoxin (oxidized form 4:2) ⇌ Butyrate (n-C4:0) + 3 H+ + Ferredoxin (reduced form 4:2) | cytosol | - | - | -
VOR1b: 4-methyl-2-oxopentaoate dehydrogenase (ferredoxin) | 4-Methyl-2-oxopentanoate + Coenzyme A + Ferredoxin (oxidized form 4:2) ⇌ CO2 + H+ + Isovaleryl-CoA + Ferredoxin (reduced form 4:2) | cytosol | - | - | -
VOR3b: 3-methyl-2-oxopentanoate dehydrogenase (ferredoxin) | (S)-3-Methyl-2-oxopentanoate + Coenzyme A + Ferredoxin (oxidized form 4:2) ⇌ CO2 + H+ + 2-Methylbutanoyl-CoA + Ferredoxin (reduced form 4:2) | cytosol | - | - | -
OCOAT2r: 3-oxoacid CoA-transferase (Succinyl-CoA: 3-methylbutanoate) | Succinyl-CoA + 3-Methylbutanoic acid ⇌ Succinate + Isovaleryl-CoA | cytosol | - | - | -
ALDD4: Aldehyde dehydrogenase (butanal, NAD) | Butanal + H2O + Nicotinamide adenine dinucleotide → Butyrate (n-C4:0) + 2 H+ + Nicotinamide adenine dinucleotide - reduced | cytosol | - | WP_074226108.1 | -
ALTRH: Altronate hydrolase | D-Altronate → 2-Dehydro-3-deoxy-D-gluconate + H2O | cytosol | 4.2.1.7 | WP_074222953.1 or WP_074224178.1 | -
DDGLK: 2-dehydro-3-deoxygluconokinase | 2-Dehydro-3-deoxy-D-gluconate + ATP → 2-Dehydro-3-deoxy-D-gluconate 6-phosphate + ADP + H+ | cytosol | 2.7.1.45 | WP_074224177.1 | -
AMANK: N-acetyl-D-mannosamine kinase | N-Acetyl-D-mannosamine + ATP → N-Acetyl-D-mannosamine 6-phosphate + ADP + H+ | cytosol | 2.7.1.60 | - | -
ARABDI: L-fucose isomerase | D Arabinose ⇌ D-Ribulose | cytosol | 5.3.1.3 | WP_074225887.1 | -
ARGDr: Arginine deiminase | L-Arginine + H2O → L-Citrulline + Ammonium | cytosol | 3.5.3.6 | WP_074223413.1 | -
CDGUNPD: 3,5-cyclic-nucleotide phosphodiesterase | H2O + Cyclic diguanosine monophosphate → H+ + 5-Phosphoguanylyl(3->5)guanosine | cytosol | - | WP_074223763.1 or WP_074225003.1 or WP_074225717.1 or WP_074226408.1 or WP_084560886.1 | -
GALS3: A-galactosidase (melibiose) | H2O + Melibiose → D-Galactose + D-Glucose | cytosol | 3.2.1.22 | - | -
GALKr: Galactokinase | ATP + D-Galactose ⇌ ADP + Alpha-D-Galactose 1-phosphate + H+ | cytosol | 2.7.1.6 | WP_074226372.1 | -
XYLI2: Xylose isomerase | D-Glucose ⇌ D-Fructose | cytosol | 5.3.1.5 | WP_074223865.1 | -
HEX7: Hexokinase (D-fructose:ATP) | ATP + D-Fructose → ADP + D-Fructose 6-phosphate + H+ | cytosol | 2.7.1.4 | WP_074223788.1 | -
GLTPD: Galactitol-1-phosphate dehydrogenase | Galactitol 1-phosphate + Nicotinamide adenine dinucleotide ⇌ H+ + Nicotinamide adenine dinucleotide - reduced + D-Tagatose 6-phosphate | cytosol | 1.1.1.251, 1.1.1. | WP_074223208.1 | -
PFK_2: Phosphofructokinase | ATP + D-Tagatose 6-phosphate → ADP + H+ + D-Tagatose 1,6-biphosphate | cytosol | 2.7.1.56 | WP_074223658.1 | -
GUI1: Glucuronate isomerase (D-glucuronate) | D-Glucuronate ⇌ D-Fructuronate | cytosol | 5.3.1.12 | WP_074224438.1 | -
MANAO: Mannonate oxidoreductase | D-Mannonate + Nicotinamide adenine dinucleotide ⇌ D-Fructuronate + H+ + Nicotinamide adenine dinucleotide - reduced | cytosol | 1.1.1.57 | - | -
GUI2: Glucuronate isomerase (D-galacturonate) | D-Galacturonate ⇌ D-Tagaturonate | cytosol | 5.3.1.12 | WP_074224438.1 | -
TAGURr: Tagaturonate reductase | D-Altronate + Nicotinamide adenine dinucleotide ⇌ H+ + Nicotinamide adenine dinucleotide - reduced + D-Tagaturonate | cytosol | 1.1.1.58 | WP_074222944.1 | -
HPYRI: Hydroxypyruvate isomerase | Hydroxypyruvate ⇌ 2-Hydroxy-3-oxopropanoate | cytosol | 5.3.1.22 | WP_074225601.1 | -
TRSARr: Tartronate semialdehyde reductase | 2-Hydroxy-3-oxopropanoate + H+ + Nicotinamide adenine dinucleotide - reduced ⇌ (R)-Glycerate + Nicotinamide adenine dinucleotide | cytosol | 1.1.1.60 | - | -
HPYRRx: Hydroxypyruvate reductase (NADH) | H+ + Hydroxypyruvate + Nicotinamide adenine dinucleotide - reduced → (R)-Glycerate + Nicotinamide adenine dinucleotide | cytosol | 1.1.1.81 | WP_074223785.1 or WP_074223905.1 or WP_074224849.1 | -
HPYRRy: Hydroxypyruvate reductase (NADPH) | H+ + Hydroxypyruvate + Nicotinamide adenine dinucleotide phosphate - reduced → (R)-Glycerate + Nicotinamide adenine dinucleotide phosphate | cytosol | 1.1.1.81 | WP_074223905.1 | -
IDOND: L-idonate 5-dehydrogenase | 5-Dehydro-D-gluconate + H+ + Nicotinamide adenine dinucleotide - reduced ⇌ L-Idonate + Nicotinamide adenine dinucleotide | cytosol | 1.1.1.366 | - | -
INOSR: Ketoinositol reductase | Myo-Inositol + Nicotinamide adenine dinucleotide phosphate ⇌ H+ + Nicotinamide adenine dinucleotide phosphate - reduced + 2-Inosose | cytosol | - | WP_074225240.1 or WP_074226363.1 | -
LACZ: B-galactosidase | H2O + Lactose → D-Galactose + D-Glucose | cytosol | 3.2.1.23 | WP_074224293.1 | -
LCADi: Lactaldehyde dehydrogenase | H2O + L-Lactaldehyde + Nicotinamide adenine dinucleotide → 2 H+ + L-Lactate + Nicotinamide adenine dinucleotide - reduced | cytosol | 1.2.1.22 | WP_074225440.1 or WP_074226108.1 or WP_074226565.1 | -
LCARS: Lacaldehyde reductase (S-propane-1,2-diol forming) | H+ + L-Lactaldehyde + Nicotinamide adenine dinucleotide - reduced ⇌ (S)-Propane-1,2-diol + Nicotinamide adenine dinucleotide | cytosol | 1.1.1.77 | WP_074226108.1 | -
MCITD: 2-methylcitrate dehydratase | 2-Methylcitrate → Cis-2-Methylaconitate + H2O | cytosol | 4.2.1.79 | - | -
MICITDr: 2-methylisocitrate dehydratase | Cis-2-Methylaconitate + H2O ⇌ Methylisocitrate | cytosol | 4.2.1.99 | WP_074224874.1 | -
MLTG5: Maltodextrin glucosidase (maltoheptaose) | H2O + Maltoheptaose → D-Glucose + Maltohexaose | cytosol | 3.2.1.20 | WP_074225081.1 | -
MLTG4: Maltodextrin glucosidase (maltohexaose) | H2O + Maltohexaose → D-Glucose + Maltopentaose | cytosol | 3.2.1.20 | WP_074225081.1 | -
MLTG3: Maltodextrin glucosidase (maltopentaose) | H2O + Maltopentaose → D-Glucose + Maltotetraose | cytosol | 3.2.1.74 | WP_074225081.1 | -
MLTG2: Maltodextrin glucosidase (maltotetraose) | H2O + Maltotetraose → D-Glucose + Maltotriose | cytosol | - | WP_074225081.1 | -
MLTG1: Maltodextrin glucosidase (maltotriose) | H2O + Maltotriose → D-Glucose + Maltose | cytosol | 3.2.1.20 | WP_074225081.1 | -
MTI: Maltose trehalose isomerase | Trehalose ⇌ Maltose | cytosol | 5.4.99.16 | WP_084560978.1 | -
MMM: Methylmalonyl-CoA mutase | Succinyl-CoA → (S)-Methylmalonyl-CoA | cytosol | - | WP_074222974.1 | -
MMCD: Methylmalonyl-CoA decarboxylase | H+ + (S)-Methylmalonyl-CoA → CO2 + Propanoyl-CoA | cytosol | 4.1.1.9 | - | -
MME: Methylmalonyl-CoA epimerase | (R)-Methylmalonyl-CoA ⇌ (S)-Methylmalonyl-CoA | cytosol | 5.1.99.1 | WP_074223444.1 | -
MMM2: Methylmalonyl-CoA mutase | Succinyl-CoA → (R)-Methylmalonyl-CoA | cytosol | 5.4.99.2 | WP_074222974.1 | -
MNNH: D-mannonate hydrolyase | D-Mannonate → 2-Dehydro-3-deoxy-D-gluconate + H2O | cytosol | 4.2.1.8 | WP_074224440.1 | -
PGLYCP: Phosphoglycolate phosphatase | 2-Phosphoglycolate + H2O → Glycolate + Phosphate | cytosol | 3.1.3.18 | WP_074223740.1 or WP_074226191.1 | -
PGMT: Phosphoglucomutase | D-Glucose 1-phosphate ⇌ D-Glucose 6-phosphate | cytosol | 5.4.2.5 | WP_074225984.1 | -
TRE6PS: Alpha,alpha-trehalose-phosphate synthase (UDP-forming) | D-Glucose 6-phosphate + UDPglucose → H+ + Alpha,alpha'-Trehalose 6-phosphate + UDP | cytosol | 2.4.1.15 | WP_074226849.1 | -
TRE6PP: Trehalose-phosphatase | H2O + Alpha,alpha'-Trehalose 6-phosphate → Phosphate + Trehalose | cytosol | 3.1.3.12 | - | -
PMANM: Phosphomannomutase | D-Mannose 1-phosphate ⇌ D-Mannose 6-phosphate | cytosol | 5.4.2.8 | WP_074224294.1 or WP_074225593.1 | -
PPM2: Phosphopentomutase 2 (deoxyribose) | 2-Deoxy-D-ribose 1-phosphate ⇌ 2-Deoxy-D-ribose 5-phosphate | cytosol | 5.4.2.7 | - | -
DRPA: Deoxyribose-phosphate aldolase | 2-Deoxy-D-ribose 5-phosphate → Acetaldehyde + Glyceraldehyde 3-phosphate | cytosol | 4.1.2.4 | WP_074225822.1 | -
ALDD2x: Aldehyde dehydrogenase (acetaldehyde, NAD) | Acetaldehyde + H2O + Nicotinamide adenine dinucleotide → Acetate + 2 H+ + Nicotinamide adenine dinucleotide - reduced | cytosol | 1.2.1.5 | WP_074222833.1 or WP_074226108.1 or WP_074226565.1 | -
ALDD2y: Aldehyde dehydrogenase (acetaldehyde, NADP) | Acetaldehyde + H2O + Nicotinamide adenine dinucleotide phosphate → Acetate + 2 H+ + Nicotinamide adenine dinucleotide phosphate - reduced | cytosol | 1.2.1.5 | WP_074226565.1 | -
SUCR: Sucrose hydrolyzing enzyme | H2O + Sucrose → D-Fructose + D-Glucose | cytosol | 3.2.1.48 | WP_074224375.1 or WP_074225081.1 | -
UDPG4E: UDPglucose 4-epimerase | UDPglucose ⇌ UDPgalactose | cytosol | 5.1.3.2 | WP_074223347.1 or WP_074224509.1 or WP_074224542.1 or WP_074224958.1 | -
XYLI1: Xylose isomerase | D-Xylose ⇌ D-Xylulose | cytosol | 5.3.1.5 | WP_074223865.1 | -
XYLK: Xylulokinase | ATP + D-Xylulose → ADP + H+ + D-Xylulose 5-phosphate | cytosol | 2.7.1.17 | WP_074223864.1 or WP_074226346.1 | -

Genes: WP_074224447.1, WP_074222946.1, WP_074224866.1, WP_074225510.1, WP_074226668.1, WP_074226148.1, WP_074226624.1, WP_074225440.1, WP_074222833.1, WP_074226108.1, WP_074226565.1, WP_084560829.1, WP_074222953.1, WP_074224178.1, WP_074225887.1, WP_074223413.1, WP_074223763.1, WP_074225003.1, WP_074225717.1, WP_074226408.1, WP_084560886.1, WP_074224177.1, WP_074225822.1, WP_074225309.1, WP_074226386.1, WP_074226622.1, WP_074226372.1, WP_074223208.1, WP_074226780.1, WP_074226388.1, WP_074224438.1, WP_074223788.1, WP_074225601.1, WP_074223785.1, WP_074223905.1, WP_074224849.1, WP_074225240.1, WP_074226363.1, WP_074224293.1, WP_074223222.1, WP_074224631.1, WP_074224874.1, WP_074225081.1, WP_074223444.1, WP_074222974.1, WP_074224440.1, WP_084560978.1, WP_074223658.1, WP_074223740.1, WP_074226191.1, WP_074225984.1, WP_074224294.1, WP_074225593.1, WP_074224375.1, WP_074222944.1, WP_074226849.1, WP_074223347.1, WP_074224509.1, WP_074224542.1, WP_074224958.1, WP_074223865.1, WP_074223864.1, WP_074226346.1